Ribosome 30S subunit in Ferroglobus placidus DSM 10642

Genome GCF_000025505.1 (Euryarchaeota); 15 of 21 orthologous groups present.

- RpsB, Ribosomal protein S2 (COG0052): FERP_RS09840 (WP_012966435.1, 204 aa)
- RpsC, Ribosomal protein S3 (COG0092): FERP_RS05695 (WP_012965644.1, 223 aa)
- RpsD, Ribosomal protein S4 or related protein (COG0522): FERP_RS04240 (WP_012965358.1, 171 aa)
- RpsE, Ribosomal protein S5 (COG0098): FERP_RS05765 (WP_012965658.1, 196 aa)
- RpsG, Ribosomal protein S7 (COG0049): FERP_RS03770 (WP_012965269.1, 194 aa)
- RpsH, Ribosomal protein S8 (COG0096): FERP_RS05740 (WP_012965653.1, 129 aa)
- RpsI, Ribosomal protein S9 (COG0103): FERP_RS09860 (WP_012966439.1, 132 aa)
- RpsJ, Ribosomal protein S10 (COG0051): FERP_RS12205 (WP_012966884.1, 106 aa)
- RpsK, Ribosomal protein S11 (COG0100): FERP_RS04235 (WP_012965357.1, 133 aa)
- RpsL, Ribosomal protein S12 (COG0048): FERP_RS03775 (WP_012965270.1, 142 aa)
- RpsM, Ribosomal protein S13 (COG0099): FERP_RS04245 (WP_012965359.1, 147 aa)
- RpsN, Ribosomal protein S14 (COG0199): FERP_RS05735 (WP_012965652.1, 51 aa)
- RpsO, Ribosomal protein S15P/S13E (COG0184): FERP_RS06340 (WP_012965773.1, 152 aa)
- RpsQ, Ribosomal protein S17 (COG0186): FERP_RS05710 (WP_012965647.1, 106 aa)
- RpsS, Ribosomal protein S19 (COG0185): FERP_RS05685 (WP_012965642.1, 133 aa)
Not found in this genome: RpsA (COG0539), RpsF (COG0360), RpsP (COG0228), RpsR (COG0238), RpsT (COG0268), RpsU (COG0828)
